Organism: Sphingobacterium siyangense. Proteins placed by automatic annotation (unreviewed entries).

Sub-pathway: N-formimidoyl-L-glutamate from L-histidine
Step 1 of 3: histidine ammonia-lyase (EC 4.3.1.3). Genes: BCY89_06530 (A0A420FWN8)
  L-histidine = trans-urocanate + NH4(+) [RHEA:21232]
Step 2 of 3: urocanate hydratase (EC 4.2.1.49). Genes: BCY89_06540 (A0A420FWM4)
  4-imidazolone-5-propanoate = trans-urocanate + H2O [RHEA:13101]

Sub-pathway: L-glutamate from N-formimidoyl-L-glutamate (hydrolase route)
Step 1 of 1: formimidoylglutamase (EC 3.5.3.8). Genes: hutG (BCY89_06545, A0A420FWH8)
  N-formimidoyl-L-glutamate + H2O = formamide + L-glutamate [RHEA:22492]

Pathway: L-histidine degradation into L-glutamate (amino-acid degradation) in Sphingobacterium siyangense.
